Protein homeostasis > proteolysis > metallopeptidase activities > carboxypeptidase activities > M28-class carboxypeptidase
Glycine max, MapMan bin assignment (MapMan store resource 533)

Identifier: 19.4.5.7.3
Parent bin: Protein homeostasis > proteolysis > metallopeptidase activities > carboxypeptidase activities

Genes assigned to this bin (10):
- LOC100818733 (probable glutamate carboxypeptidase AMP1)
- glyma.17g079500
- LOC100803587 (endoplasmic reticulum metallopeptidase 1)
- LOC100812815 (endoplasmic reticulum metallopeptidase 1)
- glyma.18g131500
- glyma.16g102200
- LOC100797366 (probable glutamate carboxypeptidase LAMP1)
- LOC100796569 (endoplasmic reticulum metallopeptidase 1)
- LOC100817485 (probable glutamate carboxypeptidase AMP1)
- LOC100798131 (probable glutamate carboxypeptidase AMP1)
